Organism: Thioclava atlantica. Proteins placed by automatic annotation (unreviewed entries).

Sub-pathway: malonyl-CoA from acetyl-CoA
Step 1 of 1: biotin carboxylase (EC 6.3.4.14). Genes: DW2_04440 (A0A085TYQ0)
  N(6)-biotinyl-L-lysyl-[protein] + hydrogencarbonate + ATP = N(6)-carboxybiotinyl-L-lysyl-[protein] + ADP + phosphate + H(+) [RHEA:13501]
Step 1 of 1: acetyl-CoA carboxytransferase (EC 2.1.3.15). Genes: accD (DW2_11046, A0A085TVJ0), accA (DW2_05090, A0A085TZ30)
  N(6)-carboxybiotinyl-L-lysyl-[protein] + acetyl-CoA = N(6)-biotinyl-L-lysyl-[protein] + malonyl-CoA [RHEA:54728]

Pathway: malonyl-CoA biosynthesis (lipid metabolism) in Thioclava atlantica.
